Pathway: RIG-I-like receptor signaling pathway - Apteryx mantelli mantelli (North Island brown kiwi)
KEGG pathway aam04622
Organism: Apteryx mantelli mantelli (North Island brown kiwi) (Eukaryotes > Animals > Birds > Palaeognathae)
Genes are placed on KEGG's reference pathway by orthology. The organism may not use every step.
Class: Organismal Systems > Immune system

Interactions and regulation (reference wiring, genes placed by orthology)
  TRIM25 activates DDX58 by ubiquitination.
  DDX58 activates MAVS.
  MAVS binds TRAF3, TRADD, TRAF2 and TRAF6.
  TRADD binds TRAF3, TANK and the complex of FADD + RIPK1.
  TRAF3 binds TANK.
  TRAF2 activates MAP3K7.
  MAP3K7 indirectly activates NFKB1 and MAPK13 group (MAPK13, MAPK14, MAPK12, MAPK11).
  NFKB1 induces expression of 106495014 [IFNA]/106484418 [IFNA], 106491802 [IL8] group (106491802 [IL8], 106491800 [IL8], 106491895 [IL8], 106485113 [IL8], 106485114 [IL8]) and IL12A/IL12B.
  CYLD/106489818 [CYLD]/106494803 [CYLD] inhibits DDX58.
  RNF125 inhibits DDX58 by ubiquitination.
  ATG5 binds DDX58 and MAVS.
  TMEM173 binds MAVS.
  SIKE1 inhibits IKBKE.
  DDX3X binds TBK1.
  ADAR inhibits RNA.
  DHX58 inhibits DDX58.
  DHX58 activates IFIH1.
  IFIH1 activates MAVS.
  TKFC inhibits IFIH1.
  RNF125 inhibits IFIH1 by ubiquitination.
  ZNFX1 activates MAVS.
  NLRX1 inhibits MAVS.
  The complex of IKBKE + TBK1 activates IRF7 by phosphorylation.
  IRF7 induces expression of 106495014 [IFNA]/106484418 [IFNA].
  FADD activates the complex of CASP8/106492412 [CASP8] + 106492410 [CASP10].
  The complex of CASP8/106492412 [CASP8] + 106492410 [CASP10] indirectly activates the complex of CHUK + IKBKB.
  IKBKB phosphorylates NFKBIA.
  NFKBIA dissociates from NFKB1.

Genes
  DDX58 (106486905): DExD/H-box helicase 58 [K12646; EC 5.6.2.6]
  IFIH1 (106499314): interferon induced with helicase C domain 1 [K12647; EC 5.6.2.6]
  ZNFX1 (106497593): zinc finger NFX1-type containing 1 [K27391]
  MAVS (106484546): mitochondrial antiviral signaling protein [K12648]
  DHX58 (106487622): DExH-box helicase 58 [K12649; EC 5.6.2.6]
  TRAF3 (106482974): TNF receptor associated factor 3 [K03174]
  TANK (106499306): TRAF family member associated NFKB activator [K12650]
  AZI2 (106491209): 5-azacytidine induced 2 [K12651]
  TBK1 (106488940): TANK binding kinase 1 [K05410; EC 2.7.11.10]
  IKBKE (106482786): inhibitor of nuclear factor kappa B kinase subunit epsilon [K07211; EC 2.7.11.10]
  IRF7 (106494854): interferon regulatory factor 7 [K09447]
  106495014: interferon omega-1-like [K05414]
  106484418: interferon alpha-10-like [K05414]
  TRADD (106483176): TNFRSF1A associated via death domain [K03171]
  FADD (106498371): Fas associated via death domain [K02373]
  RIPK1 (106483966): receptor interacting serine/threonine kinase 1 [K02861; EC 2.7.11.1]
  106492412: caspase-8-like [K04398; EC 3.4.22.61]
  CASP8 (106492473): caspase 8 [K04398; EC 3.4.22.61]
  106492410: caspase-10-like [K04400; EC 3.4.22.63]
  CHUK (106495295): conserved helix-loop-helix ubiquitous kinase [K04467; EC 2.7.11.10]
  IKBKB (106487776): inhibitor of nuclear factor kappa B kinase subunit beta [K07209; EC 2.7.11.10]
  NFKBIA (106483033): NFKB inhibitor alpha [K04734]
  NFKB1 (106491979): nuclear factor kappa B subunit 1 [K02580]
  TRAF2 (106494252): TNF receptor associated factor 2 [K03173; EC 2.3.2.27]
  MAP3K7 (106489690): mitogen-activated protein kinase kinase kinase 7 [K04427; EC 2.7.11.25]
  TRAF6 (106498355): TNF receptor associated factor 6 [K03175; EC 2.3.2.27]
  MAPK9 (106493457): mitogen-activated protein kinase 9 [K04440; EC 2.7.11.24]
  MAPK10 (106496655): mitogen-activated protein kinase 10 [K04440; EC 2.7.11.24]
  MAPK8 (106497812): mitogen-activated protein kinase 8 [K04440; EC 2.7.11.24]
  MAPK13 (106487858): mitogen-activated protein kinase 13 [K04441; EC 2.7.11.24]
  MAPK14 (106487877): mitogen-activated protein kinase 14 [K04441; EC 2.7.11.24]
  MAPK12 (106495922): mitogen-activated protein kinase 12 [K04441; EC 2.7.11.24]
  MAPK11 (106495935): mitogen-activated protein kinase 11 [K04441; EC 2.7.11.24]
  106491802: interleukin-8-like [K10030]
  106491800: platelet factor 4-like [K10030]
  106491895: interleukin-8-like [K10030]
  106485113: C-X-C motif chemokine 5-like [K10030]
  106485114: C-X-C motif chemokine 5-like [K10030]
  IL12A (106495099): interleukin 12A [K05406]
  IL12B (106493613): interleukin 12B [K05425]
  ADAR (106483717): adenosine deaminase, RNA specific [K12968; EC 3.5.4.37]
  TRIM25 (106493109): tripartite motif containing 25 [K10652; EC 2.3.2.27]
  106489818: ubiquitin carboxyl-terminal hydrolase CYLD-like [K08601; EC 3.4.19.12]
  CYLD (106483203): CYLD lysine 63 deubiquitinase [K08601; EC 3.4.19.12]
  106494803: ubiquitin carboxyl-terminal hydrolase CYLD-like [K08601; EC 3.4.19.12]
  RNF125 (106494395): ring finger protein 125 [K12170; EC 2.3.2.27]
  ATG5 (106489696): autophagy related 5 [K08339]
  NLRX1 (106496071): NLR family member X1 [K12653]
  TMEM173 (106494309): transmembrane protein 173 [K12654]
  SIKE1 (106485237): suppressor of IKBKE 1 [K12656]
  DDX3X (106483694): DEAD-box helicase 3, X-linked [K11594; EC 5.6.2.7]
  PIN1 (106500196): peptidylprolyl cis/trans isomerase, NIMA-interacting 1 [K09578; EC 5.2.1.8]
  TKFC (106494896): triokinase and FMN cyclase [K00863; EC 2.7.1.28, 2.7.1.29, 4.6.1.15]
